# Ether lipid metabolism - Spathaspora passalidarum
KEGG pathway spaa00565
Organism: Spathaspora passalidarum (Eukaryotes > Fungi > Ascomycetes > Pichiomycetes)
Derived from the reference map by orthology, which does not show that the pathway is active here.
Class: Metabolism > Lipid metabolism

[Reactions]
  O-1-Alk-1-enyl-2-acyl-sn-glycero-3-phosphoethanolamine => 1-(1-Alkenyl)-sn-glycero-3-phosphoethanolamine. O-1-Alk-1-enyl-2-acyl-sn-glycero-3-phosphoethanolamine + H2O <=> 1-(1-Alkenyl)-sn-glycero-3-phosphoethanolamine + Carboxylate (R07379, EC 3.1.1.4). Catalysed by TAG lipase / steryl ester hydrolase / phospholipase A2 / LPA acyltransferase: SPAPADRAFT_51244.
  O-1-Alk-1-enyl-2-acyl-sn-glycero-3-phosphoethanolamine <=> 1-Alkenyl-2-acylglycerol. O-1-Alk-1-enyl-2-acyl-sn-glycero-3-phosphoethanolamine + CMP <=> 1-Alkenyl-2-acylglycerol + CDP-ethanolamine (R07384, EC 2.7.8.1). Catalysed by ethanolaminephosphotransferase: SPAPADRAFT_63683.
  O-1-Alk-1-enyl-2-acyl-sn-glycero-3-phosphoethanolamine => 2-Acyl-1-(1-alkenyl)-sn-glycero-3-phosphate. O-1-Alk-1-enyl-2-acyl-sn-glycero-3-phosphoethanolamine + H2O <=> 2-Acyl-1-(1-alkenyl)-sn-glycero-3-phosphate + Ethanolamine (R07385, EC 3.1.4.4). Catalysed by phospholipase D1/2: SPAPADRAFT_67029.
  2-Acetyl-1-alkyl-sn-glycero-3-phosphocholine => 1-Organyl-2-lyso-sn-glycero-3-phosphocholine. 2-Acetyl-1-alkyl-sn-glycero-3-phosphocholine + H2O <=> 1-Organyl-2-lyso-sn-glycero-3-phosphocholine + Acetate (R04452, EC 3.1.1.47). Catalysed by platelet-activating factor acetylhydrolase IB subunit alpha: SPAPADRAFT_67304.
  1-Organyl-2-lyso-sn-glycero-3-phosphocholine => 2-Acetyl-1-alkyl-sn-glycero-3-phosphocholine. Acetyl-CoA + 1-Organyl-2-lyso-sn-glycero-3-phosphocholine <=> CoA + 2-Acetyl-1-alkyl-sn-glycero-3-phosphocholine (R03437, EC 2.3.1.67). Catalysed by lysophospholipid acyltransferase: SPAPADRAFT_60345.
  1-Radyl-2-acyl-sn-glycero-3-phosphocholine => 1-Organyl-2-lyso-sn-glycero-3-phosphocholine. 1-Radyl-2-acyl-sn-glycero-3-phosphocholine + H2O <=> 1-Organyl-2-lyso-sn-glycero-3-phosphocholine + Carboxylate (R07387, EC 3.1.1.4). Catalysed by TAG lipase / steryl ester hydrolase / phospholipase A2 / LPA acyltransferase: SPAPADRAFT_51244.
  1-Alkyl-2-acylglycerol => 1-Alkyl-2-acylglycerophosphoethanolamine. CDP-ethanolamine + 1-Alkyl-2-acylglycerol <=> CMP + 1-Alkyl-2-acylglycerophosphoethanolamine (R06364, EC 2.7.8.1). Catalysed by ethanolaminephosphotransferase: SPAPADRAFT_63683.
  O-Alkylglycerone phosphate => 1-Alkyl-sn-glycero-3-phosphate. 1-Alkyl-sn-glycero-3-phosphate + NADP+ <=> O-Alkylglycerone phosphate + NADPH + H+ (R04360, EC 1.1.1.101). Catalysed by 1-acylglycerone phosphate reductase: SPAPADRAFT_61958, SPAPADRAFT_130826, SPAPADRAFT_57303.
